Solute transport > channels > mechanosensitive cation channel (MCA)
Setaria viridis, MapMan bin assignment (PLAZA 5.0)

Identifier: 24.3.6
Parent bin: Solute transport > channels

Genes assigned to this bin (1):
- LOC117838322 (cell number regulator 13)
